Organism: Boechera stricta
Source: PlantRegMap
Method: promoter scan with the factor's binding motif, no further support

Genes with the motif in their promoter (332):
Bostr.21979s0001, Bostr.10273s0254, Bostr.13129s0089, Bostr.26833s0460, Bostr.7128s0096, Bostr.26675s0130, Bostr.18351s0428, Bostr.0568s0191, Bostr.26833s0305, Bostr.26959s0408, Bostr.22252s0027, Bostr.25463s0154, Bostr.20129s0413, Bostr.5325s0027, Bostr.2983s0090, Bostr.3148s0042, Bostr.26833s0002, Bostr.0568s0132, Bostr.10273s0193, Bostr.2983s0174, Bostr.12659s0317, Bostr.13671s0290, Bostr.10273s0267, Bostr.7867s1607, Bostr.7128s0472,
Bostr.13158s0345, Bostr.3359s0065, Bostr.19427s0028, Bostr.20505s0002, Bostr.15697s0126, Bostr.13158s0156, Bostr.9345s0071, Bostr.25542s0227, Bostr.15774s0037, Bostr.21132s0003, Bostr.10058s0014, Bostr.13404s0066, Bostr.7867s0012, Bostr.7903s0138, Bostr.26959s0011, Bostr.25219s0570, Bostr.10040s0326, Bostr.2983s0072, Bostr.11793s0099, Bostr.30275s0449, Bostr.13129s0178, Bostr.0697s0054, Bostr.13404s0004, Bostr.20903s0032, Bostr.13671s0034,
Bostr.7365s0060, Bostr.26833s0810, Bostr.15697s0283, Bostr.15697s0111, Bostr.13671s0344, Bostr.19424s0923, Bostr.29044s0093, Bostr.29223s0062, Bostr.12645s0025, Bostr.7867s0879, Bostr.2618s0013, Bostr.7867s0013, Bostr.26833s0884, Bostr.13158s0137, Bostr.10689s0118, Bostr.20129s0204, Bostr.22252s0299, Bostr.25993s0022, Bostr.22157s0027, Bostr.25542s0029, Bostr.10273s0430, Bostr.19424s0845, Bostr.15697s0284, Bostr.26959s0437, Bostr.3148s0082,
Bostr.18351s0223, Bostr.25993s0265, Bostr.10273s0268, Bostr.7305s0014, Bostr.0697s0096, Bostr.19424s0899, Bostr.30275s0148, Bostr.25542s0211, Bostr.15774s0003, Bostr.22252s0236, Bostr.29223s0082, Bostr.10089s0030, Bostr.18351s0293, Bostr.7867s1273, Bostr.7867s0668, Bostr.19427s0041, Bostr.2902s0067, Bostr.18473s0389, Bostr.15697s0052, Bostr.7867s0456, Bostr.7867s0244, Bostr.0124s0020, Bostr.6864s0260, Bostr.10040s0268, Bostr.20505s0133,
Bostr.3751s0026, Bostr.0568s0395, Bostr.29223s0077, Bostr.14547s0022, Bostr.2021s0051, Bostr.1460s0169, Bostr.19424s0105, Bostr.0597s0082, Bostr.10058s0046, Bostr.13158s0221, Bostr.25993s0108, Bostr.26675s0357, Bostr.7867s1496, Bostr.26527s0217, Bostr.27895s0005, Bostr.30275s0032, Bostr.2570s0306, Bostr.10273s0331, Bostr.0556s0479, Bostr.29044s0092, Bostr.19424s0689, Bostr.19427s0009, Bostr.7200s0093, Bostr.25542s0112, Bostr.18473s0105,
Bostr.7867s1507, Bostr.2902s0128, Bostr.26959s0412, Bostr.1460s0216, Bostr.12302s0114, Bostr.0124s0124, Bostr.0568s0118, Bostr.17584s0013, Bostr.22157s0055, Bostr.25219s0243, Bostr.6251s0019, Bostr.25993s0086, Bostr.2392s0017, Bostr.3877s0001, Bostr.26833s0870, Bostr.28243s0010, Bostr.0568s0205, Bostr.7200s0192, Bostr.7867s1433, Bostr.28625s0266, Bostr.23794s0682, Bostr.18351s0402, Bostr.14419s0063, Bostr.0556s0408, Bostr.26527s0113,
Bostr.13671s0150, Bostr.7867s1461, Bostr.15774s0210, Bostr.3877s0025, Bostr.3288s0178, Bostr.30275s0106, Bostr.18351s0185, Bostr.25993s0332, Bostr.3288s0200, Bostr.20505s0104, Bostr.19046s0106, Bostr.2902s0105, Bostr.3279s0032, Bostr.7200s0170, Bostr.26959s0414, Bostr.6251s0155, Bostr.1460s0171, Bostr.25219s0319, Bostr.27991s0146, Bostr.0556s0470, Bostr.1460s0030, Bostr.0597s0100, Bostr.26675s0368, Bostr.6864s0187, Bostr.12659s0303,
Bostr.20129s0049, Bostr.24340s0019, Bostr.25463s0153, Bostr.0124s0195, Bostr.25993s0145, Bostr.1774s0017, Bostr.22157s0053, Bostr.0568s0189, Bostr.30275s0330, Bostr.24513s0182, Bostr.22252s0060, Bostr.2983s0125, Bostr.7128s0510, Bostr.7867s1515, Bostr.9017s0008, Bostr.26527s0288, Bostr.26675s0438, Bostr.3751s0030, Bostr.13129s0430, Bostr.0124s0113, Bostr.3640s0014, Bostr.9638s0009, Bostr.10040s0104, Bostr.25993s0530, Bostr.7128s0427,
Bostr.25463s0378, Bostr.25542s0111, Bostr.18351s0294, Bostr.19424s0367, Bostr.3751s0025, Bostr.25463s0394, Bostr.0568s0305, Bostr.20505s0042, Bostr.26527s0171, Bostr.25993s0023, Bostr.21738s0001, Bostr.12659s0372, Bostr.2128s0139, Bostr.12659s0262, Bostr.30275s0145, Bostr.1460s0104, Bostr.3751s0043, Bostr.7128s0434, Bostr.30057s0069, Bostr.10199s0001, Bostr.28243s0055, Bostr.16335s0020, Bostr.29223s0091, Bostr.7128s0428, Bostr.15697s0099,
Bostr.7128s0290, Bostr.15563s0001, Bostr.5325s0040, Bostr.30275s0287, Bostr.25219s0437, Bostr.13671s0277, Bostr.24513s0202, Bostr.26833s0199, Bostr.15697s0466, Bostr.10064s0010, Bostr.0697s0089, Bostr.7867s0531, Bostr.25219s0214, Bostr.20129s0118, Bostr.22252s0285, Bostr.13722s0001, Bostr.7867s1073, Bostr.2618s0065, Bostr.7867s1490, Bostr.25463s0241, Bostr.6758s0040, Bostr.18351s0032, Bostr.23997s0019, Bostr.26833s0930, Bostr.22252s0206,
Bostr.29223s0095, Bostr.20903s0033, Bostr.1460s0178, Bostr.10273s0246, Bostr.26833s0904, Bostr.25494s0036, Bostr.0568s0551, Bostr.1040s0059, Bostr.26833s0127, Bostr.29514s0016, Bostr.26959s0145, Bostr.12659s0011, Bostr.0556s0129, Bostr.19427s0056, Bostr.6758s0026, Bostr.11903s0005, Bostr.6251s0104, Bostr.6885s0001, Bostr.10040s0144, Bostr.10273s0370, Bostr.25463s0026, Bostr.26527s0012, Bostr.10273s0085, Bostr.25219s0416, Bostr.0568s0222,
Bostr.20129s0041, Bostr.13404s0035, Bostr.25542s0210, Bostr.10689s0105, Bostr.3359s0148, Bostr.7128s0435, Bostr.18351s0137, Bostr.0556s0195, Bostr.0568s0131, Bostr.10064s0072, Bostr.13671s0033, Bostr.7200s0083, Bostr.10273s0314, Bostr.26833s0944, Bostr.25542s0019, Bostr.25993s0570, Bostr.2902s0232, Bostr.2570s0155, Bostr.10689s0108, Bostr.26675s0396, Bostr.21422s0001, Bostr.2570s0021, Bostr.29223s0030, Bostr.26833s0384, Bostr.19424s0928,
Bostr.6251s0020, Bostr.25219s0029, Bostr.11774s0002, Bostr.23794s0013, Bostr.26527s0464, Bostr.26527s0274, Bostr.18002s0001, Bostr.14547s0015, Bostr.23794s0086, Bostr.26959s0411, Bostr.10273s0266, Bostr.5763s0032, Bostr.15654s0076, Bostr.15774s0121, Bostr.7128s0600, Bostr.25219s0382, Bostr.10199s0165, Bostr.11793s0029, Bostr.3148s0067, Bostr.26959s0392, Bostr.18473s0235, Bostr.14018s0001, Bostr.7867s0532, Bostr.25849s0021, Bostr.18975s0001,
Bostr.0568s0025, Bostr.1774s0035, Bostr.22252s0286, Bostr.25542s0052, Bostr.6251s0026, Bostr.2021s0042, Bostr.27895s0003

Regulon: Bostr.2902s0397 targets
